7,8-dihydroneopterin triphosphate biosynthesis in Colwellia demingiae

Class: Cofactor biosynthesis. Proteins placed by automatic annotation (unreviewed entries).

Sub-pathway: 7,8-dihydroneopterin triphosphate from GTP
Step 1 of 1: GTP cyclohydrolase I (EC 3.5.4.16). Genes: folE (ESZ36_22165, A0A5C6Q3Q6), folE (ESZ36_20895, A0A5C6Q5N9), folE2 (ESZ36_08375, A0A5C6QIE1)
  GTP + H2O = 7,8-dihydroneopterin 3'-triphosphate + formate + H(+) [RHEA:17473]
